EMBL GEMs Nocardiopsis flavescens CGMCC 4 5723: Nucleotide Salvage Pathway
Organism: Nocardiopsis flavescens CGMCC 4 5723
100 reactions and 69 genes.
The model file names no subsystems; reactions are grouped by the subsystem or pathway that their identifiers have in BiGG, VMH, KEGG or MetaCyc, so a group may be only a fragment of its pathway.

reaction | equation | compartment | EC | gene rule | PMID
2',3'-cyclic-nucleotide phosphodiesterase (UMP) (periplasm) | 2',3'-Cyclic UMP + H2O => 3'-UMP + H+ | periplasm | 3.1.4.16 | WP_073374097.1 | -
3'-nucleotidase (UMP) (periplasm) | 3'-UMP + H2O => Phosphate + Uridine | periplasm | 3.1.3.6 | WP_073374097.1 | -
2',3'-cyclic-nucleotide phosphodiesterase (CMP) (periplasm) | 2',3'-Cyclic CMP + H2O => 3'-cmp + H+ | periplasm | 3.1.4.16 | WP_073374097.1 | -
3'-nucleotidase (CMP) (periplasm) | 3'-cmp + H2O => Cytidine + Phosphate | periplasm | 3.1.3.6 | WP_073374097.1 | -
2',3'-cyclic-nucleotide phosphodiesterase (AMP) (periplasm) | 2',3'-Cyclic AMP + H2O => 3'-AMP + H+ | periplasm | 3.1.4.16 | WP_073374097.1 | -
3'-nucleotidase (AMP) (periplasm) | 3'-AMP + H2O => Adenosine + Phosphate | periplasm | 3.1.3.6 | WP_073374097.1 | -
2',3'-cyclic-nucleotide phosphodiesterase (GMP) (periplasm) | 2',3'-Cyclic GMP + H2O => 3'-GMP + H+ | periplasm | 3.1.4.16 | WP_073374097.1 | -
3'-nucleotidase (GMP) (periplasm) | 3'-GMP + H2O => Guanosine + Phosphate | periplasm | 3.1.3.6 | WP_073374097.1 | -
Adenylate kinase | AMP + ATP <=> 2 ADP | cytosol | 2.7.4.3 | WP_073382349.1 | -
Adentylate kinase (GTP) | AMP + GTP <=> ADP + GDP | cytosol | 2.7.4.4 | WP_073382349.1 | -
Adenylate cyclase | ATP => CAMP + Diphosphate | cytosol | 4.6.1.1 | WP_073376868.1 or WP_073381745.1 or WP_084737047.1 or WP_084738126.1 | -
3',5'-cyclic-nucleotide phosphodiesterase | CAMP + H2O => AMP + H+ | cytosol | 3.1.4.53 | WP_073374020.1 | -
Ap4A synthetase | 2 ATP + H+ => P1,P4-Bis(5'-adenosyl) tetraphosphate + Diphosphate | cytosol | 2.7.7 | WP_073380885.1 | -
Ap4A hydrolase | P1,P4-Bis(5'-adenosyl) tetraphosphate + H2O => 2 ADP + 2 H+ | cytosol | 3.6.1.41 | WP_073373702.1 or WP_073376978.1 | -
ATP amine hydrolysis (spontaneous) | ATP + H+ + H2O => ITP + Ammonium | cytosol | 3.5.4.18 | none (spontaneous) | -
Adentylate kinase (ITP) | AMP + ITP <=> ADP + IDP | cytosol | - | WP_073382349.1 | -
Nucleoside-triphosphatase (ITP) | H2O + ITP => H+ + IDP + Phosphate | cytosol | 3.6.1.5 | WP_073376611.1 or WP_073377066.1 | -
Nucleoside triphosphate pyrophosphorylase (itp) | H2O + ITP => H+ + IMP + Diphosphate | cytosol | 3.6.1.8 | WP_073383270.1 | -
Cytosine deaminase | Cytosine + H+ + H2O => Ammonium + Uracil | cytosol | 3.5.4.1 | WP_073381310.1 | -
Uracil phosphoribosyltransferase | 5-Phospho-alpha-D-ribose 1-diphosphate + Uracil => Diphosphate + UMP | cytosol | 2.4.2.9 | WP_073381312.1 or WP_073384122.1 | -
5'-nucleotidase (UMP) | H2O + UMP => Phosphate + Uridine | cytosol | 3.1.3.5 | WP_073374097.1 or WP_073380443.1 | -
Uridine kinase  ATPUridine | ATP + Uridine => ADP + H+ + UMP | cytosol | 2.7.1.48 | WP_073374198.1 | -
UMP kinase | ATP + UMP <=> ADP + UDP | cytosol | 2.7.4.4 | WP_073378115.1 or WP_073379781.1 | -
Uridine kinase (GTP:Uridine) | GTP + Uridine => GDP + H+ + UMP | cytosol | 2.7.1.48 | WP_073374198.1 | -
Cytidylate kinase (CMP) | ATP + CMP <=> ADP + CDP | cytosol | 2.7.4.25 | WP_073378115.1 | -
Nucleoside-diphosphate kinase (ATP:CDP) | ATP + CDP <=> ADP + CTP | cytosol | 2.7.4.6 | WP_073380489.1 or WP_073382349.1 | -
Nucleoside-triphosphatase (CTP) | CTP + H2O => CDP + H+ + Phosphate | cytosol | 3.6.1.5 | WP_073376611.1 or WP_073377066.1 | -
Ribonucleoside-diphosphate reductase (CDP) | CDP + Reduced thioredoxin => DCDP + H2O + Oxidized thioredoxin | cytosol | 1.17.4.1 | WP_073380418.1 or WP_073380667.1 or WP_073383079.1 or (WP_073380195.1 and WP_073380196.1) | -
Cytidylate kinase (dCMP) | ATP + DCMP <=> ADP + DCDP | cytosol | 2.7.4.25 | WP_073378115.1 | -
Nucleoside-diphosphate kinase (ATP:dCDP) | ATP + DCDP <=> ADP + DCTP | cytosol | 2.7.4.6 | WP_073380489.1 or WP_073382349.1 | -
DCTP deaminase | DCTP + H+ + H2O => DUTP + Ammonium | cytosol | 3.5.4.13 | WP_073380233.1 | -
DUTP diphosphatase | DUTP + H2O => DUMP + H+ + Diphosphate | cytosol | 3.6.1.23 | WP_073374388.1 or WP_073380959.1 or WP_073382950.1 or WP_073383270.1 | -
5'-nucleotidase (dUMP) | DUMP + H2O => Deoxyuridine + Phosphate | cytosol | 3.1.3.89 | WP_073374097.1 or WP_073380443.1 | -
Deoxyuridine kinase (ATP:Deoxyuridine) | ATP + Deoxyuridine => ADP + DUMP + H+ | cytosol | 2.7.1.21 | WP_073384047.1 | -
Thymidylate synthase | DUMP + 5,10-Methylenetetrahydrofolate => 7,8-Dihydrofolate + DTMP | cytosol | 2.1.1.45 | WP_073377565.1 | -
DTMP kinase | ATP + DTMP <=> ADP + DTDP | cytosol | 2.7.4.9 | WP_073380859.1 | -
Nucleoside-diphosphate kinase (ATP:dTDP) | ATP + DTDP <=> ADP + DTTP | cytosol | 2.7.4.6 | WP_073380489.1 or WP_073382349.1 | -
Nucleoside triphosphate pyrophosphorylase (dttp) | DTTP + H2O => DTMP + H+ + Diphosphate | cytosol | 3.6.1.19 | WP_073374388.1 or WP_073382950.1 or WP_073383270.1 | -
5'-nucleotidase (dTMP) | DTMP + H2O => Phosphate + Thymidine | cytosol | 3.1.3.89 | WP_073374097.1 or WP_073380443.1 | -
Thymidine kinase (ATP:thymidine) | ATP + Thymidine => ADP + DTMP + H+ | cytosol | 2.7.1.21 | WP_073384047.1 | -
Thymidine phosphorylase | Phosphate + Thymidine <=> 2-Deoxy-D-ribose 1-phosphate + Thymine | cytosol | 2.4.2.4 | WP_073384252.1 | -
Purine-nucleoside phosphorylase (Deoxyadenosine) | Deoxyadenosine + Phosphate <=> 2-Deoxy-D-ribose 1-phosphate + Adenine | cytosol | 2.4.2.1 | WP_073384240.1 | -
Purine-nucleoside phosphorylase (Deoxyguanosine) | Deoxyguanosine + Phosphate <=> 2-Deoxy-D-ribose 1-phosphate + Guanine | cytosol | 2.4.2.4 | WP_073384240.1 | -
Purine-nucleoside phosphorylase (Deoxyinosine) | Deoxyinosine + Phosphate <=> 2-Deoxy-D-ribose 1-phosphate + Hypoxanthine | cytosol | 2.4.2.4 | WP_073384240.1 | -
Hypoxanthine dehydrogenase | H2O + Hypoxanthine + NAD+ => H+ + NADH + Xanthine | cytosol | 1.17.1.4 | WP_073374150.1 or WP_073376275.1 | -
Purine-nucleoside phosphorylase (Xanthosine) | Phosphate + Xanthosine <=> Alpha-D-Ribose 1-phosphate + Xanthine | cytosol | 2.4.2.1 | WP_073384240.1 | -
Purine-nucleoside phosphorylase (Adenosine) | Adenosine + Phosphate <=> Adenine + Alpha-D-Ribose 1-phosphate | cytosol | 2.4.2.1 | WP_073384240.1 | -
Adenine deaminase | Adenine + H+ + H2O => Hypoxanthine + Ammonium | cytosol | 3.5.4.2 | WP_084736870.1 | -
Hypoxanthine phosphoribosyltransferase (Hypoxanthine) | Hypoxanthine + 5-Phospho-alpha-D-ribose 1-diphosphate => IMP + Diphosphate | cytosol | 2.4.2.8 | WP_073380871.1 | -
Purine-nucleoside phosphorylase (Inosine) | Inosine + Phosphate <=> Hypoxanthine + Alpha-D-Ribose 1-phosphate | cytosol | 2.4.2.15 | WP_073384240.1 | -
Purine-nucleoside phosphorylase (Guanosine) | Guanosine + Phosphate <=> Guanine + Alpha-D-Ribose 1-phosphate | cytosol | 2.4.2.15 | WP_073384240.1 | -
Guanine deaminase | Guanine + H+ + H2O => Ammonium + Xanthine | cytosol | 3.5.4.3 | WP_073374148.1 or WP_073382025.1 or WP_084736928.1 | -
Xanthine dehydrogenase | H2O + NAD+ + Xanthine => H+ + NADH + Urate | cytosol | 1.17.1.4 | WP_073374150.1 or WP_073376275.1 or WP_073379906.1 | -
Adenine phosphoribosyltransferase | Adenine + 5-Phospho-alpha-D-ribose 1-diphosphate => AMP + Diphosphate | cytosol | 2.4.2.8 | WP_073376240.1 | -
Nucleoside-diphosphate kinase (ATP:dUDP) | ATP + DUDP <=> ADP + DUTP | cytosol | 2.7.4.6 | WP_073380489.1 or WP_073382349.1 | -
Nucleoside triphosphate pyrophosphorylase (dctp) | DCTP + H2O => DCMP + H+ + Diphosphate | cytosol | 3.6.1.65 | WP_073373961.1 or WP_073374388.1 or WP_073376704.1 or WP_073382950.1 or WP_073383270.1 | -
5'-nucleotidase (dCMP) | DCMP + H2O => Deoxycytidine + Phosphate | cytosol | 3.1.3.89 | WP_073374097.1 | -
Deoxycytidine deaminase | Deoxycytidine + H+ + H2O => Deoxyuridine + Ammonium | cytosol | 3.5.4.5 | - | -
Nucleoside triphosphate pyrophosphorylase (ctp) | CTP + H2O => CMP + H+ + Diphosphate | cytosol | 3.6.1.8 | WP_073373961.1 or WP_073376704.1 or WP_073382950.1 or WP_073383270.1 | -
Ribonucleoside-triphosphate reductase (CTP) (flavodoxin) | CTP + Flavodoxin (reduced) - obsolete => DCTP + H2O + Flavodoxin (oxidized) - obsolete | cytosol | - | - | -
Diguanylate cyclase | 2 GTP => 2 Diphosphate + Cyclic diguanosine monophosphate | cytosol | - | WP_073374170.1 or WP_073376725.1 or WP_073377037.1 or WP_073378822.1 or WP_073379341.1 or WP_073379343.1 or WP_073379864.1 or WP_073381102.1 | -
GTP diphosphohydrolase | GTP + 2 H2O => GMP + 2 H+ + 2 Phosphate | cytosol | 3.6.1.5 | WP_073376484.1 | -
Guanylate kinase (GMP:ATP) | ATP + GMP <=> ADP + GDP | cytosol | 2.7.4.8 | WP_073384131.1 | -
5'-nucleotidase (GMP) | GMP + H2O => Guanosine + Phosphate | cytosol | 3.1.3.5 | WP_073374097.1 | -
GTP amine hydrolysis (spontaneous) | GTP + H+ + H2O => Ammonium + XTP | cytosol | - | none (spontaneous) | -
Nucleoside triphosphate pyrophosphorylase (xtp) | H2O + XTP => H+ + Diphosphate + Xanthosine 5'-phosphate | cytosol | 3.6.1.66 | WP_073379869.1 | -
5'-nucleotidase (XMP) | H2O + Xanthosine 5'-phosphate => Phosphate + Xanthosine | cytosol | 3.1.3.5 | WP_073374097.1 | -
Xanthosine hydrolase | H2O + Xanthosine => D-Ribose + Xanthine | cytosol | 3.2.2.1 | WP_073379356.1 or WP_073383939.1 | -
Guanylate cyclase | GTP => 3',5'-Cyclic GMP + Diphosphate | cytosol | 4.6.1.2 | WP_073381745.1 | -
3',5'-cyclic-nucleotide phosphodiesterase | 3',5'-Cyclic GMP + H2O => GMP + H+ | cytosol | 3.1.4.35 | WP_073374020.1 | -
Linear diguanylate phosphodiesterase | H2O + 5-Phosphoguanylyl(3->5)guanosine => 2 GMP + H+ | cytosol | - | - | -
Nucleoside-diphosphate kinase (ATP:GDP) | ATP + GDP <=> ADP + GTP | cytosol | 2.7.4.6 | WP_073380489.1 or WP_073382349.1 | -
Nucleoside-diphosphate kinase (ATP:UDP) | ATP + UDP <=> ADP + UTP | cytosol | 2.7.4.6 | WP_073380489.1 or WP_073382349.1 | -
Nucleoside triphosphate pyrophosphorylase (utp) | H2O + UTP => H+ + Diphosphate + UMP | cytosol | 3.6.1.8 | WP_073383270.1 | -
Nicotinate-nucleotide adenylyltransferase | ATP + H+ + Nicotinate D-ribonucleotide <=> Deamino-NAD+ + Diphosphate | cytosol | 2.7.7.18 | WP_073380515.1 | -
5'-nucleotidase (CMP) | CMP + H2O => Cytidine + Phosphate | cytosol | 3.1.3.91 | WP_073374097.1 | -
Cytidine deaminase | Cytidine + H+ + H2O => Ammonium + Uridine | cytosol | 3.5.4.5 | WP_073384251.1 | -
ATP:cytidine 5'-phosphotransferase | ATP + Cytidine => ADP + CMP + H+ | cytosol | 2.7.1.48 | WP_073374198.1 | -
Cytidine kinase (GTP) | Cytidine + GTP => CMP + GDP + H+ | cytosol | 2.7.1.48 | WP_073374198.1 | -
5'-nucleotidase (AMP) | AMP + H2O => Adenosine + Phosphate | cytosol | 3.1.3.5 | WP_073374097.1 | -
Adenosine deaminase | Adenosine + H+ + H2O => Inosine + Ammonium | cytosol | 3.5.4.4 | WP_073376893.1 or WP_073382266.1 or WP_073384298.1 | -
Inosine hydrolase | H2O + Inosine => Hypoxanthine + D-Ribose | cytosol | 3.2.2.8 | WP_073379356.1 or WP_073383939.1 | -
Adenosine kinase | Adenosine + ATP => ADP + AMP + H+ | cytosol | 2.7.1.74 | WP_073381597.1 or WP_073382349.1 | -
Nucleoside-triphosphatase (GTP) | GTP + H2O => GDP + H+ + Phosphate | cytosol | 3.6.5.6 | WP_073376611.1 or WP_073377066.1 | -
Nucleoside triphosphate pyrophosphorylase (gtp) | GTP + H2O => GMP + H+ + Diphosphate | cytosol | 3.6.1.8 | WP_073380198.1 or WP_073383270.1 or WP_084737619.1 | -
Nucleoside triphosphate pyrophosphorylase (atp) | ATP + H2O => AMP + H+ + Diphosphate | cytosol | 3.6.1.8 | WP_073383270.1 | -
Nucleoside triphosphate tripolyhydrolase | GTP + H2O => Guanosine + Inorganic triphosphate | cytosol | - | WP_073376115.1 | -
Ribonucleoside-diphosphate reductase (ADP) | ADP + Reduced thioredoxin => DADP + H2O + Oxidized thioredoxin | cytosol | 1.17.4.1 | WP_073380418.1 or WP_073380667.1 or WP_073383079.1 or (WP_073380195.1 and WP_073380196.1) | -
Deoxyadenylate kinase | ATP + DAMP <=> ADP + DADP | cytosol | 2.7.4.3 | WP_073381329.1 or WP_073382349.1 | -
Nucleoside-diphosphate kinase (ATP:dADP) | ATP + DADP <=> ADP + DATP | cytosol | 2.7.4.6 | WP_073380489.1 or WP_073382349.1 | -
Nucleoside triphosphate pyrophosphorylase (datp) | DATP + H2O => DAMP + H+ + Diphosphate | cytosol | 3.6.1.19 | WP_073383270.1 | -
5'-nucleotidase (dAMP) | DAMP + H2O => Deoxyadenosine + Phosphate | cytosol | 3.1.3.89 | WP_073374097.1 | -
Deoxyadenosine deaminase | Deoxyadenosine + H+ + H2O => Deoxyinosine + Ammonium | cytosol | 3.5.4.4 | WP_073382266.1 or WP_073384298.1 | -
Ribonucleoside-diphosphate reductase (GDP) | GDP + Reduced thioredoxin => DGDP + H2O + Oxidized thioredoxin | cytosol | 1.17.4.1 | WP_073380418.1 or WP_073380667.1 or WP_073383079.1 or (WP_073380195.1 and WP_073380196.1) | -
Deoxyguanylate kinase (dGMP:ATP) | ATP + DGMP <=> ADP + DGDP | cytosol | 2.7.4.8 | WP_073384131.1 | -
Nucleoside-diphosphate kinase (ATP:dGDP) | ATP + DGDP <=> ADP + DGTP | cytosol | 2.7.4.6 | WP_073380489.1 or WP_073382349.1 | -
Nucleoside triphosphate pyrophosphorylase (dgtp) | DGTP + H2O => DGMP + H+ + Diphosphate | cytosol | 3.6.1.19 | WP_073380198.1 or WP_073383270.1 or WP_084737619.1 | -
5'-nucleotidase (dGMP) | DGMP + H2O => Deoxyguanosine + Phosphate | cytosol | 3.1.3.89 | WP_073374097.1 | -
Nucleoside triphosphate tripolyhydrolase | DGTP + H2O => Deoxyguanosine + Inorganic triphosphate | cytosol | 3.1.5.1 | WP_073376115.1 | -
Ribonucleoside-diphosphate reductase (UDP) | Reduced thioredoxin + UDP => DUDP + H2O + Oxidized thioredoxin | cytosol | 1.17.4.1 | WP_073380418.1 or WP_073380667.1 or WP_073383079.1 or (WP_073380195.1 and WP_073380196.1) | -